Dimethylallyl diphosphate biosynthesis in Oribacterium asaccharolyticum ACB7

Class: Isoprenoid biosynthesis. Proteins placed by automatic annotation (unreviewed entries).

Sub-pathway: dimethylallyl diphosphate from (2E)-4-hydroxy-3-methylbutenyl diphosphate
Step 1 of 1: 4-hydroxy-3-methylbut-2-enyl diphosphate reductase (EC 1.17.7.4). Genes: ispH (HMPREF9624_00174, G9WTE0)
  dimethylallyl diphosphate + 2 oxidized [2Fe-2S]-[ferredoxin] + H2O = (2E)-4-hydroxy-3-methylbut-2-enyl diphosphate + 2 reduced [2Fe-2S]-[ferredoxin] + 2 H(+) [RHEA:24825]
  isopentenyl diphosphate + 2 oxidized [2Fe-2S]-[ferredoxin] + H2O = (2E)-4-hydroxy-3-methylbut-2-enyl diphosphate + 2 reduced [2Fe-2S]-[ferredoxin] + 2 H(+) [RHEA:24488]
